# B4galnt4
Organism: Mus musculus (translated from human by orthology)
Identifier: Q766D5
Protein name: N-acetyl-beta-glucosaminyl-glycoprotein 4-beta-N-acetylgalactosaminyltransferase 1

Regulation collected from pathway and interaction resources:
Esr1 (Estrogen receptor) regulates transcription of B4galnt4 [HTRIdb; PMID 18414489]